Coenzyme metabolism > tetrapyrrol biosynthesis > 5-aminolevulinic acid formation > glutamate-1-semialdehyde-2,1-aminomutase
Vaccinium macrocarpon, MapMan bin assignment (PLAZA 5.0)

Identifier: 7.12.1.4
Parent bin: Coenzyme metabolism > tetrapyrrol biosynthesis > 5-aminolevulinic acid formation

Genes assigned to this bin (1):
- vmacro16732
